Phenylacetate degradation in Azospirillum oryzae

Class: Aromatic compound metabolism. Proteins placed by automatic annotation (unreviewed entries).

Member: phenylacetate--CoA ligase (EC 6.2.1.30). Genes: paaF (HUE56_04035, A0A6N1AF63)
  2-phenylacetate + ATP + CoA = phenylacetyl-CoA + AMP + diphosphate [RHEA:20956]
